KDO(2)-lipid A biosynthesis in Yoonia vestfoldensis

Class: Glycolipid biosynthesis. Proteins placed by automatic annotation (unreviewed entries).

Other members. Genes: acpP (LOKVESSMR4R_01716, A0A1Y0EC90), acpP (LOKVESSMR4R_02566, A0A1Y0EEK2), acpA (LOKVESSMR4R_03138, A0A1Y0EGD4)
